Trehalose biosynthesis in Kosakonia oryziphila

Class: Glycan biosynthesis. Proteins placed by automatic annotation (unreviewed entries).

Member: alpha,alpha-trehalose-phosphate synthase (UDP-forming) (EC 2.4.1.15). Genes: GA0061070_105715 (A0A1C4G8R9)
  D-glucose 6-phosphate + UDP-alpha-D-glucose = alpha,alpha-trehalose 6-phosphate + UDP + H(+) [RHEA:18889]
Member: trehalose-phosphatase (EC 3.1.3.12). Genes: GA0061070_105716 (A0A1C4G901)
  alpha,alpha-trehalose 6-phosphate + H2O = alpha,alpha-trehalose + phosphate [RHEA:23420]
Other members. Genes: GA0061070_101253 (A0A1C4CQ07)
